# Migut.D01939 targets

Organism: Mimulus guttatus
Source: PlantRegMap
Method: promoter scan with the factor's binding motif, no further support

Genes with the motif in their promoter (168):
Migut.A00181, Migut.A00511, Migut.A00583, Migut.B00039, Migut.B00062, Migut.B00517, Migut.B00609, Migut.B00850, Migut.B00978, Migut.B00991, Migut.B01038, Migut.B01236, Migut.B01250, Migut.B01719, Migut.B01817, Migut.B01874, Migut.C00012, Migut.C00046, Migut.C00047, Migut.C00057, Migut.C00272, Migut.C00370, Migut.C01065, Migut.C01066, Migut.C01074,
Migut.C01324, Migut.C01393, Migut.C01394, Migut.C01399, Migut.D00234, Migut.D00251, Migut.D00318, Migut.D00586, Migut.D00599, Migut.D00601, Migut.D00852, Migut.D01035, Migut.D01181, Migut.D01198, Migut.D01713, Migut.D01821, Migut.D02137, Migut.D02203, Migut.D02301, Migut.E00069, Migut.E00129, Migut.E00158, Migut.E00204, Migut.E00266, Migut.E00285,
Migut.E00519, Migut.E00690, Migut.E00756, Migut.E00882, Migut.E01124, Migut.E01469, Migut.E01512, Migut.F00032, Migut.F00130, Migut.F00180, Migut.F00181, Migut.F00323, Migut.F00595, Migut.F00638, Migut.F00768, Migut.F01054, Migut.F01465, Migut.F01536, Migut.F01674, Migut.F01747, Migut.F01873, Migut.F02089, Migut.G00308, Migut.G00503, Migut.G00532,
Migut.G00796, Migut.G00858, Migut.G00950, Migut.G01003, Migut.G01008, Migut.G01173, Migut.G01174, Migut.G01203, Migut.G01208, Migut.H00097, Migut.H00385, Migut.H00451, Migut.H00546, Migut.H00620, Migut.H00624, Migut.H00795, Migut.H00837, Migut.H00870, Migut.H01308, Migut.H01484, Migut.H01915, Migut.H02128, Migut.H02210, Migut.H02395, Migut.I00056,
Migut.I00874, Migut.J00130, Migut.J00310, Migut.J00558, Migut.J00783, Migut.J00802, Migut.J00921, Migut.J01550, Migut.K00325, Migut.K00342, Migut.K00452, Migut.K00626, Migut.K00679, Migut.K01013, Migut.K01100, Migut.K01153, Migut.K01272, Migut.L00308, Migut.L00366, Migut.L00401, Migut.L00550, Migut.L01145, Migut.L01165, Migut.L01268, Migut.L01288,
Migut.L01658, Migut.L01716, Migut.L01732, Migut.L01752, Migut.L01809, Migut.L01820, Migut.L01950, Migut.M00125, Migut.M00613, Migut.M00831, Migut.M00878, Migut.M00903, Migut.M00941, Migut.M01001, Migut.M01025, Migut.M01037, Migut.M01311, Migut.M01542, Migut.M01590, Migut.M01857, Migut.N00041, Migut.N00204, Migut.N00205, Migut.N00227, Migut.N00415,
Migut.N00484, Migut.N01121, Migut.N01210, Migut.N01310, Migut.N01393, Migut.N01425, Migut.N01482, Migut.N02092, Migut.N02222, Migut.N02439, Migut.N02614, Migut.N03048, Migut.N03065, Migut.N03257, Migut.N03258, Migut.O00076, Migut.O00547, Migut.O00657
